Urea degradation in Steccherinum ochraceum

Class: Nitrogen metabolism. Proteins placed by automatic annotation (unreviewed entries).

Sub-pathway: CO(2) and NH(3) from urea (urease route)
Step 1 of 1: urease (EC 3.5.1.5). Genes: URE1 (EIP91_004365, A0A4R0RQY0)
  urea + 2 H2O + H(+) = hydrogencarbonate + 2 NH4(+) [RHEA:20557]
